Organism: Triticum aestivum
Source: MapMan bin assignment (PLAZA 5.0)

Genes assigned to this bin (25):
LOC123044793, LOC123150318, LOC123079239, LOC123168933, LOC123159749, LOC123052695, LOC123051088, LOC123170283, LOC123070851, LOC123145561, LOC123128437, LOC123150665, LOC123121781, LOC123160120, LOC123062125, LOC123141756, LOC123104032, LOC123188560, LOC123138141, LOC123138309, LOC123091653, LOC123112263, LOC123128288, LOC123168499, LOC123166927

MapMan bin: Photosynthesis > photophosphorylation > photosystem II > photosynthetic acclimation > thylakoid grana stacking > regulatory factor (CURT)
Identifier: 1.1.1.5.4.2
Parent bin: Photosynthesis > photophosphorylation > photosystem II > photosynthetic acclimation > thylakoid grana stacking
